Organism: Oryza sativa Indica Group
Source: PlantRegMap (part 6 of 9)
Method: promoter scan with the factor's binding motif, no further support

Genes with the motif in their promoter, continued:
BGIOSGA021819, BGIOSGA021820, BGIOSGA021822, BGIOSGA021823, BGIOSGA021826, BGIOSGA021828, BGIOSGA021829, BGIOSGA021830, BGIOSGA021831, BGIOSGA021832, BGIOSGA021833, BGIOSGA021835, BGIOSGA021836, BGIOSGA021838, BGIOSGA021843, BGIOSGA021846, BGIOSGA021847, BGIOSGA021850, BGIOSGA021852, BGIOSGA021854, BGIOSGA021855, BGIOSGA021856, BGIOSGA021860, BGIOSGA021861, BGIOSGA021863,
BGIOSGA021864, BGIOSGA021865, BGIOSGA021867, BGIOSGA021868, BGIOSGA021871, BGIOSGA021872, BGIOSGA021873, BGIOSGA021876, BGIOSGA021877, BGIOSGA021878, BGIOSGA021880, BGIOSGA021881, BGIOSGA021882, BGIOSGA021883, BGIOSGA021884, BGIOSGA021890, BGIOSGA021891, BGIOSGA021892, BGIOSGA021893, BGIOSGA021895, BGIOSGA021896, BGIOSGA021897, BGIOSGA021898, BGIOSGA021899, BGIOSGA021901,
BGIOSGA021903, BGIOSGA021905, BGIOSGA021906, BGIOSGA021907, BGIOSGA021913, BGIOSGA021915, BGIOSGA021916, BGIOSGA021918, BGIOSGA021924, BGIOSGA021926, BGIOSGA021930, BGIOSGA021934, BGIOSGA021937, BGIOSGA021941, BGIOSGA021944, BGIOSGA021945, BGIOSGA021951, BGIOSGA021953, BGIOSGA021958, BGIOSGA021961, BGIOSGA021963, BGIOSGA021964, BGIOSGA021967, BGIOSGA021969, BGIOSGA021972,
BGIOSGA021973, BGIOSGA021974, BGIOSGA021975, BGIOSGA021976, BGIOSGA021977, BGIOSGA021979, BGIOSGA021980, BGIOSGA021981, BGIOSGA021982, BGIOSGA021983, BGIOSGA021985, BGIOSGA021991, BGIOSGA021999, BGIOSGA022000, BGIOSGA022001, BGIOSGA022003, BGIOSGA022005, BGIOSGA022009, BGIOSGA022011, BGIOSGA022013, BGIOSGA022014, BGIOSGA022015, BGIOSGA022017, BGIOSGA022018, BGIOSGA022019,
BGIOSGA022021, BGIOSGA022022, BGIOSGA022023, BGIOSGA022025, BGIOSGA022029, BGIOSGA022030, BGIOSGA022032, BGIOSGA022040, BGIOSGA022044, BGIOSGA022051, BGIOSGA022056, BGIOSGA022059, BGIOSGA022061, BGIOSGA022065, BGIOSGA022068, BGIOSGA022069, BGIOSGA022070, BGIOSGA022071, BGIOSGA022075, BGIOSGA022076, BGIOSGA022079, BGIOSGA022080, BGIOSGA022081, BGIOSGA022084, BGIOSGA022088,
BGIOSGA022089, BGIOSGA022090, BGIOSGA022091, BGIOSGA022096, BGIOSGA022099, BGIOSGA022100, BGIOSGA022106, BGIOSGA022109, BGIOSGA022111, BGIOSGA022112, BGIOSGA022117, BGIOSGA022118, BGIOSGA022119, BGIOSGA022120, BGIOSGA022127, BGIOSGA022129, BGIOSGA022131, BGIOSGA022136, BGIOSGA022137, BGIOSGA022142, BGIOSGA022150, BGIOSGA022154, BGIOSGA022155, BGIOSGA022161, BGIOSGA022163,
BGIOSGA022170, BGIOSGA022171, BGIOSGA022172, BGIOSGA022173, BGIOSGA022177, BGIOSGA022181, BGIOSGA022182, BGIOSGA022183, BGIOSGA022185, BGIOSGA022187, BGIOSGA022188, BGIOSGA022190, BGIOSGA022193, BGIOSGA022196, BGIOSGA022198, BGIOSGA022208, BGIOSGA022209, BGIOSGA022212, BGIOSGA022213, BGIOSGA022214, BGIOSGA022218, BGIOSGA022222, BGIOSGA022227, BGIOSGA022228, BGIOSGA022229,
BGIOSGA022234, BGIOSGA022235, BGIOSGA022237, BGIOSGA022238, BGIOSGA022244, BGIOSGA022245, BGIOSGA022246, BGIOSGA022247, BGIOSGA022249, BGIOSGA022251, BGIOSGA022252, BGIOSGA022253, BGIOSGA022255, BGIOSGA022257, BGIOSGA022258, BGIOSGA022259, BGIOSGA022261, BGIOSGA022262, BGIOSGA022263, BGIOSGA022264, BGIOSGA022266, BGIOSGA022268, BGIOSGA022272, BGIOSGA022274, BGIOSGA022276,
BGIOSGA022277, BGIOSGA022279, BGIOSGA022281, BGIOSGA022282, BGIOSGA022286, BGIOSGA022287, BGIOSGA022290, BGIOSGA022293, BGIOSGA022297, BGIOSGA022304, BGIOSGA022305, BGIOSGA022306, BGIOSGA022307, BGIOSGA022308, BGIOSGA022310, BGIOSGA022313, BGIOSGA022321, BGIOSGA022322, BGIOSGA022323, BGIOSGA022326, BGIOSGA022328, BGIOSGA022329, BGIOSGA022331, BGIOSGA022332, BGIOSGA022333,
BGIOSGA022335, BGIOSGA022336, BGIOSGA022337, BGIOSGA022338, BGIOSGA022340, BGIOSGA022341, BGIOSGA022343, BGIOSGA022346, BGIOSGA022347, BGIOSGA022348, BGIOSGA022352, BGIOSGA022353, BGIOSGA022354, BGIOSGA022356, BGIOSGA022357, BGIOSGA022359, BGIOSGA022360, BGIOSGA022361, BGIOSGA022362, BGIOSGA022365, BGIOSGA022366, BGIOSGA022370, BGIOSGA022371, BGIOSGA022372, BGIOSGA022375,
BGIOSGA022377, BGIOSGA022380, BGIOSGA022381, BGIOSGA022382, BGIOSGA022383, BGIOSGA022384, BGIOSGA022385, BGIOSGA022386, BGIOSGA022387, BGIOSGA022388, BGIOSGA022391, BGIOSGA022393, BGIOSGA022395, BGIOSGA022396, BGIOSGA022397, BGIOSGA022399, BGIOSGA022400, BGIOSGA022405, BGIOSGA022409, BGIOSGA022410, BGIOSGA022411, BGIOSGA022412, BGIOSGA022413, BGIOSGA022419, BGIOSGA022423,
BGIOSGA022426, BGIOSGA022429, BGIOSGA022431, BGIOSGA022432, BGIOSGA022433, BGIOSGA022437, BGIOSGA022438, BGIOSGA022439, BGIOSGA022440, BGIOSGA022442, BGIOSGA022448, BGIOSGA022449, BGIOSGA022452, BGIOSGA022453, BGIOSGA022455, BGIOSGA022456, BGIOSGA022457, BGIOSGA022458, BGIOSGA022460, BGIOSGA022461, BGIOSGA022464, BGIOSGA022466, BGIOSGA022468, BGIOSGA022477, BGIOSGA022480,
BGIOSGA022481, BGIOSGA022482, BGIOSGA022485, BGIOSGA022486, BGIOSGA022496, BGIOSGA022501, BGIOSGA022503, BGIOSGA022504, BGIOSGA022509, BGIOSGA022510, BGIOSGA022511, BGIOSGA022512, BGIOSGA022514, BGIOSGA022515, BGIOSGA022516, BGIOSGA022517, BGIOSGA022523, BGIOSGA022527, BGIOSGA022528, BGIOSGA022529, BGIOSGA022530, BGIOSGA022532, BGIOSGA022537, BGIOSGA022539, BGIOSGA022540,
BGIOSGA022542, BGIOSGA022547, BGIOSGA022548, BGIOSGA022550, BGIOSGA022551, BGIOSGA022553, BGIOSGA022554, BGIOSGA022555, BGIOSGA022557, BGIOSGA022562, BGIOSGA022566, BGIOSGA022570, BGIOSGA022572, BGIOSGA022575, BGIOSGA022576, BGIOSGA022577, BGIOSGA022578, BGIOSGA022581, BGIOSGA022584, BGIOSGA022587, BGIOSGA022589, BGIOSGA022590, BGIOSGA022593, BGIOSGA022594, BGIOSGA022596,
BGIOSGA022601, BGIOSGA022602, BGIOSGA022603, BGIOSGA022604, BGIOSGA022607, BGIOSGA022610, BGIOSGA022614, BGIOSGA022616, BGIOSGA022618, BGIOSGA022620, BGIOSGA022622, BGIOSGA022623, BGIOSGA022624, BGIOSGA022625, BGIOSGA022628, BGIOSGA022630, BGIOSGA022632, BGIOSGA022633, BGIOSGA022635, BGIOSGA022641, BGIOSGA022642, BGIOSGA022643, BGIOSGA022644, BGIOSGA022645, BGIOSGA022646,
BGIOSGA022649, BGIOSGA022651, BGIOSGA022654, BGIOSGA022655, BGIOSGA022658, BGIOSGA022659, BGIOSGA022661, BGIOSGA022664, BGIOSGA022665, BGIOSGA022671, BGIOSGA022675, BGIOSGA022678, BGIOSGA022681, BGIOSGA022682, BGIOSGA022687, BGIOSGA022688, BGIOSGA022689, BGIOSGA022695, BGIOSGA022697, BGIOSGA022698, BGIOSGA022701, BGIOSGA022703, BGIOSGA022704, BGIOSGA022705, BGIOSGA022706,
BGIOSGA022707, BGIOSGA022708, BGIOSGA022709, BGIOSGA022710, BGIOSGA022711, BGIOSGA022713, BGIOSGA022721, BGIOSGA022723, BGIOSGA022725, BGIOSGA022726, BGIOSGA022728, BGIOSGA022741, BGIOSGA022742, BGIOSGA022743, BGIOSGA022745, BGIOSGA022746, BGIOSGA022748, BGIOSGA022750, BGIOSGA022751, BGIOSGA022755, BGIOSGA022756, BGIOSGA022759, BGIOSGA022762, BGIOSGA022764, BGIOSGA022765,
BGIOSGA022772, BGIOSGA022773, BGIOSGA022775, BGIOSGA022778, BGIOSGA022784, BGIOSGA022786, BGIOSGA022792, BGIOSGA022793, BGIOSGA022794, BGIOSGA022795, BGIOSGA022797, BGIOSGA022799, BGIOSGA022800, BGIOSGA022807, BGIOSGA022808, BGIOSGA022810, BGIOSGA022811, BGIOSGA022812, BGIOSGA022813, BGIOSGA022814, BGIOSGA022815, BGIOSGA022816, BGIOSGA022817, BGIOSGA022818, BGIOSGA022820,
BGIOSGA022826, BGIOSGA022827, BGIOSGA022829, BGIOSGA022834, BGIOSGA022835, BGIOSGA022840, BGIOSGA022842, BGIOSGA022843, BGIOSGA022844, BGIOSGA022849, BGIOSGA022851, BGIOSGA022854, BGIOSGA022856, BGIOSGA022861, BGIOSGA022864, BGIOSGA022873, BGIOSGA022880, BGIOSGA022882, BGIOSGA022883, BGIOSGA022884, BGIOSGA022886, BGIOSGA022889, BGIOSGA022892, BGIOSGA022893, BGIOSGA022897,
BGIOSGA022904, BGIOSGA022905, BGIOSGA022906, BGIOSGA022907, BGIOSGA022908, BGIOSGA022909, BGIOSGA022912, BGIOSGA022913, BGIOSGA022917, BGIOSGA022918, BGIOSGA022925, BGIOSGA022927, BGIOSGA022928, BGIOSGA022929, BGIOSGA022930, BGIOSGA022931, BGIOSGA022932, BGIOSGA022933, BGIOSGA022934, BGIOSGA022936, BGIOSGA022937, BGIOSGA022938, BGIOSGA022943, BGIOSGA022948, BGIOSGA022949,
BGIOSGA022951, BGIOSGA022952, BGIOSGA022953, BGIOSGA022955, BGIOSGA022958, BGIOSGA022965, BGIOSGA022966, BGIOSGA022968, BGIOSGA022969, BGIOSGA022971, BGIOSGA022972, BGIOSGA022976, BGIOSGA022978, BGIOSGA022983, BGIOSGA022985, BGIOSGA022987, BGIOSGA022988, BGIOSGA022989, BGIOSGA022990, BGIOSGA022991, BGIOSGA022992, BGIOSGA023003, BGIOSGA023006, BGIOSGA023011, BGIOSGA023016,
BGIOSGA023019, BGIOSGA023020, BGIOSGA023022, BGIOSGA023026, BGIOSGA023031, BGIOSGA023035, BGIOSGA023036, BGIOSGA023039, BGIOSGA023040, BGIOSGA023041, BGIOSGA023042, BGIOSGA023043, BGIOSGA023044, BGIOSGA023045, BGIOSGA023047, BGIOSGA023049, BGIOSGA023050, BGIOSGA023051, BGIOSGA023052, BGIOSGA023055, BGIOSGA023058, BGIOSGA023059, BGIOSGA023065, BGIOSGA023067, BGIOSGA023069,
BGIOSGA023071, BGIOSGA023073, BGIOSGA023076, BGIOSGA023079, BGIOSGA023080, BGIOSGA023081, BGIOSGA023082, BGIOSGA023084, BGIOSGA023085, BGIOSGA023086, BGIOSGA023090, BGIOSGA023091, BGIOSGA023094, BGIOSGA023095, BGIOSGA023097, BGIOSGA023099, BGIOSGA023100, BGIOSGA023102, BGIOSGA023104, BGIOSGA023105, BGIOSGA023107, BGIOSGA023110, BGIOSGA023114, BGIOSGA023115, BGIOSGA023118,
BGIOSGA023121, BGIOSGA023124, BGIOSGA023125, BGIOSGA023126, BGIOSGA023127, BGIOSGA023128, BGIOSGA023131, BGIOSGA023135, BGIOSGA023140, BGIOSGA023148, BGIOSGA023150, BGIOSGA023154, BGIOSGA023173, BGIOSGA023179, BGIOSGA023182, BGIOSGA023187, BGIOSGA023191, BGIOSGA023193, BGIOSGA023194, BGIOSGA023196, BGIOSGA023197, BGIOSGA023198, BGIOSGA023199, BGIOSGA023200, BGIOSGA023201,
BGIOSGA023202, BGIOSGA023203, BGIOSGA023208, BGIOSGA023210, BGIOSGA023211, BGIOSGA023215, BGIOSGA023216, BGIOSGA023218, BGIOSGA023219, BGIOSGA023223, BGIOSGA023224, BGIOSGA023225, BGIOSGA023226, BGIOSGA023227, BGIOSGA023230, BGIOSGA023234, BGIOSGA023235, BGIOSGA023236, BGIOSGA023238, BGIOSGA023239, BGIOSGA023242, BGIOSGA023243, BGIOSGA023245, BGIOSGA023248, BGIOSGA023250,
BGIOSGA023252, BGIOSGA023254, BGIOSGA023255, BGIOSGA023256, BGIOSGA023265, BGIOSGA023267, BGIOSGA023268, BGIOSGA023270, BGIOSGA023272, BGIOSGA023277, BGIOSGA023278, BGIOSGA023279, BGIOSGA023280, BGIOSGA023283, BGIOSGA023284, BGIOSGA023285, BGIOSGA023286, BGIOSGA023287, BGIOSGA023291, BGIOSGA023292, BGIOSGA023293, BGIOSGA023294, BGIOSGA023295, BGIOSGA023299, BGIOSGA023300,
BGIOSGA023306, BGIOSGA023308, BGIOSGA023311, BGIOSGA023312, BGIOSGA023313, BGIOSGA023316, BGIOSGA023320, BGIOSGA023322, BGIOSGA023324, BGIOSGA023325, BGIOSGA023326, BGIOSGA023331, BGIOSGA023333, BGIOSGA023334, BGIOSGA023336, BGIOSGA023337, BGIOSGA023339, BGIOSGA023341, BGIOSGA023345, BGIOSGA023349, BGIOSGA023350, BGIOSGA023355, BGIOSGA023358, BGIOSGA023359, BGIOSGA023360,
BGIOSGA023361, BGIOSGA023362, BGIOSGA023363, BGIOSGA023364, BGIOSGA023365, BGIOSGA023366, BGIOSGA023368, BGIOSGA023370, BGIOSGA023371, BGIOSGA023372, BGIOSGA023373, BGIOSGA023376, BGIOSGA023377, BGIOSGA023379, BGIOSGA023381, BGIOSGA023382, BGIOSGA023383, BGIOSGA023384, BGIOSGA023386, BGIOSGA023395, BGIOSGA023397, BGIOSGA023399, BGIOSGA023400, BGIOSGA023404, BGIOSGA023405,
BGIOSGA023406, BGIOSGA023407, BGIOSGA023408, BGIOSGA023410, BGIOSGA023411, BGIOSGA023413, BGIOSGA023416, BGIOSGA023421, BGIOSGA023422, BGIOSGA023423, BGIOSGA023425, BGIOSGA023426, BGIOSGA023428, BGIOSGA023429, BGIOSGA023430, BGIOSGA023431, BGIOSGA023432, BGIOSGA023433, BGIOSGA023436, BGIOSGA023444, BGIOSGA023446, BGIOSGA023447, BGIOSGA023448, BGIOSGA023449, BGIOSGA023450,
BGIOSGA023455, BGIOSGA023461, BGIOSGA023464, BGIOSGA023466, BGIOSGA023467, BGIOSGA023468, BGIOSGA023470, BGIOSGA023471, BGIOSGA023474, BGIOSGA023475, BGIOSGA023476, BGIOSGA023477, BGIOSGA023479, BGIOSGA023480, BGIOSGA023482, BGIOSGA023483, BGIOSGA023485, BGIOSGA023486, BGIOSGA023488, BGIOSGA023491, BGIOSGA023492, BGIOSGA023493, BGIOSGA023495, BGIOSGA023496, BGIOSGA023497,
BGIOSGA023498, BGIOSGA023499, BGIOSGA023501, BGIOSGA023502, BGIOSGA023503, BGIOSGA023506, BGIOSGA023508, BGIOSGA023509, BGIOSGA023510, BGIOSGA023511, BGIOSGA023512, BGIOSGA023514, BGIOSGA023515, BGIOSGA023517, BGIOSGA023519, BGIOSGA023522, BGIOSGA023524, BGIOSGA023525, BGIOSGA023530, BGIOSGA023533, BGIOSGA023534, BGIOSGA023535, BGIOSGA023536, BGIOSGA023537, BGIOSGA023540,
BGIOSGA023542, BGIOSGA023544, BGIOSGA023549, BGIOSGA023550, BGIOSGA023551, BGIOSGA023552, BGIOSGA023553, BGIOSGA023554, BGIOSGA023555, BGIOSGA023558, BGIOSGA023559, BGIOSGA023560, BGIOSGA023562, BGIOSGA023565, BGIOSGA023566, BGIOSGA023568, BGIOSGA023569, BGIOSGA023570, BGIOSGA023577, BGIOSGA023579, BGIOSGA023584, BGIOSGA023585, BGIOSGA023586, BGIOSGA023588, BGIOSGA023589,
BGIOSGA023590, BGIOSGA023591, BGIOSGA023592, BGIOSGA023593, BGIOSGA023594, BGIOSGA023595, BGIOSGA023596, BGIOSGA023599, BGIOSGA023600, BGIOSGA023603, BGIOSGA023605, BGIOSGA023606, BGIOSGA023607, BGIOSGA023609, BGIOSGA023611, BGIOSGA023613, BGIOSGA023616, BGIOSGA023618, BGIOSGA023620, BGIOSGA023621, BGIOSGA023623, BGIOSGA023626, BGIOSGA023627, BGIOSGA023630, BGIOSGA023632,
BGIOSGA023635, BGIOSGA023641, BGIOSGA023642, BGIOSGA023646, BGIOSGA023647, BGIOSGA023648, BGIOSGA023652, BGIOSGA023653, BGIOSGA023655, BGIOSGA023656, BGIOSGA023658, BGIOSGA023659, BGIOSGA023664, BGIOSGA023669, BGIOSGA023670, BGIOSGA023671, BGIOSGA023672, BGIOSGA023676, BGIOSGA023678, BGIOSGA023682, BGIOSGA023685, BGIOSGA023686, BGIOSGA023687, BGIOSGA023688, BGIOSGA023689,
BGIOSGA023690, BGIOSGA023692, BGIOSGA023695, BGIOSGA023697, BGIOSGA023703, BGIOSGA023705, BGIOSGA023707, BGIOSGA023709, BGIOSGA023711, BGIOSGA023726, BGIOSGA023727, BGIOSGA023729, BGIOSGA023730, BGIOSGA023733, BGIOSGA023735, BGIOSGA023737, BGIOSGA023738, BGIOSGA023740, BGIOSGA023741, BGIOSGA023742, BGIOSGA023745, BGIOSGA023747, BGIOSGA023750, BGIOSGA023754, BGIOSGA023755,
BGIOSGA023761, BGIOSGA023763, BGIOSGA023764, BGIOSGA023765, BGIOSGA023767, BGIOSGA023769, BGIOSGA023771, BGIOSGA023772, BGIOSGA023773, BGIOSGA023774, BGIOSGA023776, BGIOSGA023778, BGIOSGA023780, BGIOSGA023781, BGIOSGA023783, BGIOSGA023784, BGIOSGA023785, BGIOSGA023786, BGIOSGA023787, BGIOSGA023789, BGIOSGA023790, BGIOSGA023792, BGIOSGA023797, BGIOSGA023800, BGIOSGA023806,
BGIOSGA023810, BGIOSGA023811, BGIOSGA023812, BGIOSGA023813, BGIOSGA023814, BGIOSGA023816, BGIOSGA023817, BGIOSGA023819, BGIOSGA023823, BGIOSGA023824, BGIOSGA023825, BGIOSGA023828, BGIOSGA023829, BGIOSGA023833, BGIOSGA023834, BGIOSGA023835, BGIOSGA023837, BGIOSGA023840, BGIOSGA023844, BGIOSGA023845, BGIOSGA023846, BGIOSGA023847, BGIOSGA023851, BGIOSGA023853, BGIOSGA023857,
BGIOSGA023859, BGIOSGA023860, BGIOSGA023863, BGIOSGA023866, BGIOSGA023867, BGIOSGA023868, BGIOSGA023869, BGIOSGA023871, BGIOSGA023875, BGIOSGA023876, BGIOSGA023877, BGIOSGA023878, BGIOSGA023879, BGIOSGA023880, BGIOSGA023881, BGIOSGA023883, BGIOSGA023885, BGIOSGA023886, BGIOSGA023887, BGIOSGA023888, BGIOSGA023889, BGIOSGA023890, BGIOSGA023893, BGIOSGA023894, BGIOSGA023895,
BGIOSGA023896, BGIOSGA023897, BGIOSGA023899, BGIOSGA023900, BGIOSGA023901, BGIOSGA023902, BGIOSGA023904, BGIOSGA023905, BGIOSGA023906, BGIOSGA023910, BGIOSGA023911, BGIOSGA023912, BGIOSGA023913, BGIOSGA023915, BGIOSGA023917, BGIOSGA023918, BGIOSGA023920, BGIOSGA023921, BGIOSGA023922, BGIOSGA023924, BGIOSGA023926, BGIOSGA023928, BGIOSGA023930, BGIOSGA023931, BGIOSGA023934,
BGIOSGA023936, BGIOSGA023939, BGIOSGA023940, BGIOSGA023941, BGIOSGA023942, BGIOSGA023945, BGIOSGA023950, BGIOSGA023958, BGIOSGA023962, BGIOSGA023963, BGIOSGA023966, BGIOSGA023967, BGIOSGA023968, BGIOSGA023970, BGIOSGA023972, BGIOSGA023977, BGIOSGA023978, BGIOSGA023979, BGIOSGA023981, BGIOSGA023982, BGIOSGA023983, BGIOSGA023987, BGIOSGA023994, BGIOSGA023995, BGIOSGA023996,
BGIOSGA023997, BGIOSGA023998, BGIOSGA024001, BGIOSGA024003, BGIOSGA024004, BGIOSGA024006, BGIOSGA024011, BGIOSGA024013, BGIOSGA024015, BGIOSGA024016, BGIOSGA024018, BGIOSGA024019, BGIOSGA024020, BGIOSGA024024, BGIOSGA024026, BGIOSGA024029, BGIOSGA024035, BGIOSGA024037, BGIOSGA024038, BGIOSGA024044, BGIOSGA024045, BGIOSGA024047, BGIOSGA024049, BGIOSGA024051, BGIOSGA024053,
BGIOSGA024054, BGIOSGA024056, BGIOSGA024057, BGIOSGA024059, BGIOSGA024060, BGIOSGA024061, BGIOSGA024062, BGIOSGA024064, BGIOSGA024067, BGIOSGA024070, BGIOSGA024071, BGIOSGA024072, BGIOSGA024073, BGIOSGA024074, BGIOSGA024077, BGIOSGA024078, BGIOSGA024080, BGIOSGA024081, BGIOSGA024083, BGIOSGA024085, BGIOSGA024087, BGIOSGA024091, BGIOSGA024092, BGIOSGA024094, BGIOSGA024095,
BGIOSGA024096, BGIOSGA024097, BGIOSGA024099, BGIOSGA024100, BGIOSGA024101, BGIOSGA024106, BGIOSGA024107, BGIOSGA024108, BGIOSGA024110, BGIOSGA024112, BGIOSGA024113, BGIOSGA024117, BGIOSGA024119, BGIOSGA024120, BGIOSGA024121, BGIOSGA024122, BGIOSGA024125, BGIOSGA024126, BGIOSGA024127, BGIOSGA024128, BGIOSGA024133, BGIOSGA024135, BGIOSGA024137, BGIOSGA024138, BGIOSGA024140,
BGIOSGA024141, BGIOSGA024143, BGIOSGA024146, BGIOSGA024149, BGIOSGA024151, BGIOSGA024152, BGIOSGA024160, BGIOSGA024161, BGIOSGA024172, BGIOSGA024173, BGIOSGA024178, BGIOSGA024185, BGIOSGA024186, BGIOSGA024188, BGIOSGA024193, BGIOSGA024196, BGIOSGA024198, BGIOSGA024202, BGIOSGA024203, BGIOSGA024204, BGIOSGA024207, BGIOSGA024213, BGIOSGA024215, BGIOSGA024217, BGIOSGA024220,
BGIOSGA024222, BGIOSGA024223, BGIOSGA024225, BGIOSGA024227, BGIOSGA024229, BGIOSGA024231, BGIOSGA024233, BGIOSGA024234, BGIOSGA024241, BGIOSGA024242, BGIOSGA024243, BGIOSGA024245, BGIOSGA024247, BGIOSGA024248, BGIOSGA024251, BGIOSGA024253, BGIOSGA024254, BGIOSGA024257, BGIOSGA024262, BGIOSGA024263, BGIOSGA024269, BGIOSGA024272, BGIOSGA024273, BGIOSGA024274, BGIOSGA024275,
BGIOSGA024277, BGIOSGA024284, BGIOSGA024285, BGIOSGA024286, BGIOSGA024287, BGIOSGA024289, BGIOSGA024290, BGIOSGA024291, BGIOSGA024296, BGIOSGA024298, BGIOSGA024300, BGIOSGA024301, BGIOSGA024303, BGIOSGA024311, BGIOSGA024312, BGIOSGA024316, BGIOSGA024321, BGIOSGA024327, BGIOSGA024329, BGIOSGA024330, BGIOSGA024336, BGIOSGA024337, BGIOSGA024338, BGIOSGA024339, BGIOSGA024340,
BGIOSGA024341, BGIOSGA024346, BGIOSGA024350, BGIOSGA024352, BGIOSGA024353, BGIOSGA024355, BGIOSGA024364, BGIOSGA024366, BGIOSGA024372, BGIOSGA024373, BGIOSGA024374, BGIOSGA024375, BGIOSGA024378, BGIOSGA024388, BGIOSGA024391, BGIOSGA024392, BGIOSGA024394, BGIOSGA024395, BGIOSGA024398, BGIOSGA024399, BGIOSGA024405, BGIOSGA024407, BGIOSGA024411, BGIOSGA024413, BGIOSGA024417,
BGIOSGA024418, BGIOSGA024420, BGIOSGA024423, BGIOSGA024431, BGIOSGA024435, BGIOSGA024437, BGIOSGA024439, BGIOSGA024441, BGIOSGA024446, BGIOSGA024449, BGIOSGA024450, BGIOSGA024452, BGIOSGA024457, BGIOSGA024468, BGIOSGA024471, BGIOSGA024472, BGIOSGA024474, BGIOSGA024478, BGIOSGA024482, BGIOSGA024483, BGIOSGA024484, BGIOSGA024489, BGIOSGA024492, BGIOSGA024494, BGIOSGA024495,
BGIOSGA024500, BGIOSGA024501, BGIOSGA024502, BGIOSGA024506, BGIOSGA024508, BGIOSGA024511, BGIOSGA024513, BGIOSGA024516, BGIOSGA024518, BGIOSGA024522, BGIOSGA024524, BGIOSGA024526, BGIOSGA024527, BGIOSGA024532, BGIOSGA024535, BGIOSGA024536, BGIOSGA024537, BGIOSGA024540, BGIOSGA024542, BGIOSGA024544, BGIOSGA024545, BGIOSGA024546, BGIOSGA024548, BGIOSGA024550, BGIOSGA024555,
BGIOSGA024558, BGIOSGA024561, BGIOSGA024563, BGIOSGA024564, BGIOSGA024567, BGIOSGA024568, BGIOSGA024571, BGIOSGA024572, BGIOSGA024575, BGIOSGA024576, BGIOSGA024577, BGIOSGA024579, BGIOSGA024580, BGIOSGA024582, BGIOSGA024583, BGIOSGA024585, BGIOSGA024587, BGIOSGA024588, BGIOSGA024589, BGIOSGA024591, BGIOSGA024592, BGIOSGA024594, BGIOSGA024606, BGIOSGA024610, BGIOSGA024613,
BGIOSGA024615, BGIOSGA024616, BGIOSGA024618, BGIOSGA024623, BGIOSGA024628, BGIOSGA024634, BGIOSGA024636, BGIOSGA024637, BGIOSGA024638, BGIOSGA024639, BGIOSGA024642, BGIOSGA024648, BGIOSGA024652, BGIOSGA024653, BGIOSGA024659, BGIOSGA024661, BGIOSGA024662, BGIOSGA024663, BGIOSGA024666, BGIOSGA024667, BGIOSGA024668, BGIOSGA024669, BGIOSGA024670, BGIOSGA024671, BGIOSGA024672,
BGIOSGA024673, BGIOSGA024674, BGIOSGA024677, BGIOSGA024679, BGIOSGA024681, BGIOSGA024691, BGIOSGA024692, BGIOSGA024695, BGIOSGA024697, BGIOSGA024702, BGIOSGA024703, BGIOSGA024704, BGIOSGA024706, BGIOSGA024707, BGIOSGA024709, BGIOSGA024712, BGIOSGA024713, BGIOSGA024714, BGIOSGA024715, BGIOSGA024716, BGIOSGA024719, BGIOSGA024720, BGIOSGA024725, BGIOSGA024726, BGIOSGA024727,
BGIOSGA024728, BGIOSGA024730, BGIOSGA024735, BGIOSGA024736, BGIOSGA024738, BGIOSGA024739, BGIOSGA024741, BGIOSGA024743, BGIOSGA024745, BGIOSGA024747, BGIOSGA024752, BGIOSGA024754, BGIOSGA024755, BGIOSGA024756, BGIOSGA024761, BGIOSGA024762, BGIOSGA024763, BGIOSGA024764, BGIOSGA024765, BGIOSGA024766, BGIOSGA024768, BGIOSGA024769, BGIOSGA024772, BGIOSGA024773, BGIOSGA024774,
BGIOSGA024775, BGIOSGA024777, BGIOSGA024778, BGIOSGA024779, BGIOSGA024780, BGIOSGA024781, BGIOSGA024782, BGIOSGA024788, BGIOSGA024794, BGIOSGA024796, BGIOSGA024797, BGIOSGA024800, BGIOSGA024802, BGIOSGA024803, BGIOSGA024805, BGIOSGA024807, BGIOSGA024808, BGIOSGA024809, BGIOSGA024810, BGIOSGA024811, BGIOSGA024813, BGIOSGA024816, BGIOSGA024817, BGIOSGA024819, BGIOSGA024820,
BGIOSGA024821, BGIOSGA024822, BGIOSGA024826, BGIOSGA024828, BGIOSGA024830, BGIOSGA024831, BGIOSGA024832, BGIOSGA024834, BGIOSGA024835, BGIOSGA024840, BGIOSGA024845, BGIOSGA024850, BGIOSGA024852, BGIOSGA024853, BGIOSGA024855, BGIOSGA024861, BGIOSGA024862, BGIOSGA024863, BGIOSGA024864, BGIOSGA024865, BGIOSGA024866, BGIOSGA024867, BGIOSGA024888, BGIOSGA024890, BGIOSGA024892,
BGIOSGA024893, BGIOSGA024894, BGIOSGA024895, BGIOSGA024896, BGIOSGA024897, BGIOSGA024898, BGIOSGA024899, BGIOSGA024902, BGIOSGA024903, BGIOSGA024905, BGIOSGA024909, BGIOSGA024915, BGIOSGA024916, BGIOSGA024921, BGIOSGA024924, BGIOSGA024930, BGIOSGA024931, BGIOSGA024933, BGIOSGA024934, BGIOSGA024937, BGIOSGA024938, BGIOSGA024939, BGIOSGA024940, BGIOSGA024941, BGIOSGA024943,
BGIOSGA024944, BGIOSGA024945, BGIOSGA024946, BGIOSGA024947, BGIOSGA024949, BGIOSGA024951, BGIOSGA024954, BGIOSGA024955, BGIOSGA024956, BGIOSGA024959, BGIOSGA024963, BGIOSGA024971, BGIOSGA024972, BGIOSGA024975, BGIOSGA024976, BGIOSGA024979, BGIOSGA024980, BGIOSGA024981, BGIOSGA024983, BGIOSGA024985, BGIOSGA024986, BGIOSGA024988, BGIOSGA024990, BGIOSGA024993, BGIOSGA024995,
BGIOSGA024996, BGIOSGA025004, BGIOSGA025005, BGIOSGA025006, BGIOSGA025008, BGIOSGA025011, BGIOSGA025012, BGIOSGA025013, BGIOSGA025015, BGIOSGA025020, BGIOSGA025021, BGIOSGA025022, BGIOSGA025024, BGIOSGA025026, BGIOSGA025027, BGIOSGA025028, BGIOSGA025029, BGIOSGA025030, BGIOSGA025031, BGIOSGA025037, BGIOSGA025038, BGIOSGA025039, BGIOSGA025043, BGIOSGA025045, BGIOSGA025046,
BGIOSGA025051, BGIOSGA025052, BGIOSGA025053, BGIOSGA025056, BGIOSGA025063, BGIOSGA025064, BGIOSGA025068, BGIOSGA025069, BGIOSGA025070, BGIOSGA025071, BGIOSGA025072, BGIOSGA025073, BGIOSGA025076, BGIOSGA025078, BGIOSGA025079, BGIOSGA025080, BGIOSGA025082, BGIOSGA025084, BGIOSGA025088, BGIOSGA025089, BGIOSGA025092, BGIOSGA025102, BGIOSGA025103, BGIOSGA025105, BGIOSGA025107,
BGIOSGA025108, BGIOSGA025111, BGIOSGA025118, BGIOSGA025119, BGIOSGA025124, BGIOSGA025125, BGIOSGA025126, BGIOSGA025127, BGIOSGA025135, BGIOSGA025136, BGIOSGA025139, BGIOSGA025140, BGIOSGA025142, BGIOSGA025143, BGIOSGA025144, BGIOSGA025146, BGIOSGA025147, BGIOSGA025150, BGIOSGA025155, BGIOSGA025156, BGIOSGA025160, BGIOSGA025163, BGIOSGA025164, BGIOSGA025169, BGIOSGA025170,
BGIOSGA025171, BGIOSGA025172, BGIOSGA025176, BGIOSGA025178, BGIOSGA025179, BGIOSGA025181, BGIOSGA025182, BGIOSGA025183, BGIOSGA025184, BGIOSGA025185, BGIOSGA025188, BGIOSGA025193, BGIOSGA025194, BGIOSGA025196, BGIOSGA025197, BGIOSGA025198, BGIOSGA025199, BGIOSGA025200, BGIOSGA025201, BGIOSGA025202, BGIOSGA025205, BGIOSGA025207, BGIOSGA025208, BGIOSGA025209, BGIOSGA025211,
BGIOSGA025213, BGIOSGA025214, BGIOSGA025216, BGIOSGA025217, BGIOSGA025219, BGIOSGA025223, BGIOSGA025224, BGIOSGA025227, BGIOSGA025228, BGIOSGA025229, BGIOSGA025230, BGIOSGA025232, BGIOSGA025233, BGIOSGA025234, BGIOSGA025236, BGIOSGA025237, BGIOSGA025238, BGIOSGA025240, BGIOSGA025241, BGIOSGA025242, BGIOSGA025244, BGIOSGA025246, BGIOSGA025247, BGIOSGA025248, BGIOSGA025249,
BGIOSGA025250, BGIOSGA025251, BGIOSGA025252, BGIOSGA025255, BGIOSGA025256, BGIOSGA025257, BGIOSGA025258, BGIOSGA025259, BGIOSGA025262, BGIOSGA025264, BGIOSGA025265, BGIOSGA025266, BGIOSGA025267, BGIOSGA025269, BGIOSGA025272, BGIOSGA025273, BGIOSGA025275, BGIOSGA025281, BGIOSGA025283, BGIOSGA025286, BGIOSGA025294, BGIOSGA025295, BGIOSGA025296, BGIOSGA025300, BGIOSGA025301,
BGIOSGA025303, BGIOSGA025315, BGIOSGA025317, BGIOSGA025318, BGIOSGA025320, BGIOSGA025322, BGIOSGA025323, BGIOSGA025324, BGIOSGA025325, BGIOSGA025326, BGIOSGA025327, BGIOSGA025328, BGIOSGA025330, BGIOSGA025331, BGIOSGA025334, BGIOSGA025336, BGIOSGA025337, BGIOSGA025338, BGIOSGA025339, BGIOSGA025342, BGIOSGA025343, BGIOSGA025344, BGIOSGA025345, BGIOSGA025347, BGIOSGA025349,
BGIOSGA025352, BGIOSGA025353, BGIOSGA025354, BGIOSGA025356, BGIOSGA025357, BGIOSGA025358, BGIOSGA025364, BGIOSGA025365, BGIOSGA025369, BGIOSGA025370, BGIOSGA025373, BGIOSGA025379, BGIOSGA025382, BGIOSGA025384, BGIOSGA025386, BGIOSGA025388, BGIOSGA025389, BGIOSGA025390, BGIOSGA025396, BGIOSGA025399, BGIOSGA025400, BGIOSGA025401, BGIOSGA025404, BGIOSGA025408, BGIOSGA025409,
BGIOSGA025410, BGIOSGA025411, BGIOSGA025414, BGIOSGA025417, BGIOSGA025420, BGIOSGA025422, BGIOSGA025423, BGIOSGA025424, BGIOSGA025426, BGIOSGA025431, BGIOSGA025432, BGIOSGA025433, BGIOSGA025434, BGIOSGA025435, BGIOSGA025436, BGIOSGA025439, BGIOSGA025445, BGIOSGA025446, BGIOSGA025447, BGIOSGA025448, BGIOSGA025451, BGIOSGA025454, BGIOSGA025455, BGIOSGA025457, BGIOSGA025459,
BGIOSGA025460, BGIOSGA025461, BGIOSGA025462, BGIOSGA025464, BGIOSGA025465, BGIOSGA025466, BGIOSGA025470, BGIOSGA025472, BGIOSGA025480, BGIOSGA025485, BGIOSGA025486, BGIOSGA025489, BGIOSGA025493, BGIOSGA025496, BGIOSGA025499, BGIOSGA025502, BGIOSGA025507, BGIOSGA025508, BGIOSGA025511, BGIOSGA025517, BGIOSGA025519, BGIOSGA025521, BGIOSGA025522, BGIOSGA025529, BGIOSGA025531,
BGIOSGA025536, BGIOSGA025538, BGIOSGA025540, BGIOSGA025544, BGIOSGA025545, BGIOSGA025546, BGIOSGA025547, BGIOSGA025556, BGIOSGA025560, BGIOSGA025563, BGIOSGA025564, BGIOSGA025567, BGIOSGA025568, BGIOSGA025570, BGIOSGA025571, BGIOSGA025575, BGIOSGA025576, BGIOSGA025578, BGIOSGA025579, BGIOSGA025581, BGIOSGA025587, BGIOSGA025588, BGIOSGA025589, BGIOSGA025595, BGIOSGA025596,
BGIOSGA025600, BGIOSGA025603, BGIOSGA025604, BGIOSGA025609, BGIOSGA025610, BGIOSGA025614, BGIOSGA025624, BGIOSGA025625, BGIOSGA025626, BGIOSGA025636, BGIOSGA025639, BGIOSGA025640, BGIOSGA025645, BGIOSGA025652, BGIOSGA025653, BGIOSGA025655, BGIOSGA025662, BGIOSGA025663, BGIOSGA025666, BGIOSGA025667, BGIOSGA025668, BGIOSGA025669, BGIOSGA025671, BGIOSGA025672, BGIOSGA025673,
BGIOSGA025674, BGIOSGA025676, BGIOSGA025677, BGIOSGA025680, BGIOSGA025682, BGIOSGA025686, BGIOSGA025687, BGIOSGA025689, BGIOSGA025691, BGIOSGA025694, BGIOSGA025695, BGIOSGA025696, BGIOSGA025698, BGIOSGA025701, BGIOSGA025703, BGIOSGA025705, BGIOSGA025708, BGIOSGA025711, BGIOSGA025713, BGIOSGA025720, BGIOSGA025722, BGIOSGA025724, BGIOSGA025725, BGIOSGA025727, BGIOSGA025728,
BGIOSGA025729, BGIOSGA025730, BGIOSGA025731, BGIOSGA025741, BGIOSGA025742, BGIOSGA025744, BGIOSGA025747, BGIOSGA025749, BGIOSGA025750, BGIOSGA025751, BGIOSGA025752, BGIOSGA025756, BGIOSGA025758, BGIOSGA025759, BGIOSGA025760, BGIOSGA025762, BGIOSGA025765, BGIOSGA025770, BGIOSGA025771, BGIOSGA025773, BGIOSGA025774, BGIOSGA025775, BGIOSGA025777, BGIOSGA025781, BGIOSGA025786,
BGIOSGA025787, BGIOSGA025790, BGIOSGA025792, BGIOSGA025793, BGIOSGA025798, BGIOSGA025799, BGIOSGA025804, BGIOSGA025805, BGIOSGA025806, BGIOSGA025807, BGIOSGA025808, BGIOSGA025809, BGIOSGA025812, BGIOSGA025814, BGIOSGA025815, BGIOSGA025823, BGIOSGA025826, BGIOSGA025831, BGIOSGA025838, BGIOSGA025842, BGIOSGA025845, BGIOSGA025849, BGIOSGA025850, BGIOSGA025852, BGIOSGA025853,
BGIOSGA025856, BGIOSGA025862, BGIOSGA025866, BGIOSGA025868, BGIOSGA025869, BGIOSGA025870, BGIOSGA025871, BGIOSGA025873, BGIOSGA025874, BGIOSGA025875, BGIOSGA025876, BGIOSGA025879, BGIOSGA025880, BGIOSGA025882, BGIOSGA025884, BGIOSGA025886, BGIOSGA025887, BGIOSGA025888, BGIOSGA025891, BGIOSGA025895, BGIOSGA025899, BGIOSGA025903, BGIOSGA025904, BGIOSGA025906, BGIOSGA025907,
BGIOSGA025910, BGIOSGA025912, BGIOSGA025914, BGIOSGA025916, BGIOSGA025920, BGIOSGA025921, BGIOSGA025922, BGIOSGA025925, BGIOSGA025928, BGIOSGA025929, BGIOSGA025933, BGIOSGA025934, BGIOSGA025935, BGIOSGA025936, BGIOSGA025937, BGIOSGA025938, BGIOSGA025941, BGIOSGA025944, BGIOSGA025945, BGIOSGA025951, BGIOSGA025956, BGIOSGA025960, BGIOSGA025961, BGIOSGA025962, BGIOSGA025965,
BGIOSGA025966, BGIOSGA025967, BGIOSGA025968, BGIOSGA025970, BGIOSGA025971, BGIOSGA025972, BGIOSGA025981, BGIOSGA025983, BGIOSGA025984, BGIOSGA025985, BGIOSGA025986, BGIOSGA025987, BGIOSGA025988, BGIOSGA025989, BGIOSGA025991, BGIOSGA025995, BGIOSGA025997, BGIOSGA025998, BGIOSGA026001, BGIOSGA026003, BGIOSGA026004, BGIOSGA026005, BGIOSGA026012, BGIOSGA026013, BGIOSGA026014

Regulon: BGIOSGA011298 targets
